# Solute transport > primary active transport > P-type ATPase superfamily > P2 family > P2A-type calcium cation-transporting ATPase (ECA)

Organism: Arabidopsis thaliana
Source: MapMan bin assignment (PLAZA 5.0)

Genes assigned to this bin (4):
- ECA1 (ER-type Ca2+-ATPase 1)
- ECA2 (ER-type Ca2+-ATPase 2)
- ECA3 (endoplasmic reticulum-type calcium-transporting ATPase 3)
- ECA4 (endomembrane-type CA-ATPase 4)

Identifier: 24.1.2.2.1
Parent bin: Solute transport > primary active transport > P-type ATPase superfamily > P2 family
